Pathway: Glycosphingolipid biosynthesis - lacto and neolacto series - Adelges cooleyi (spruce gall adelgid)
KEGG pathway acoo00601
Organism: Adelges cooleyi (spruce gall adelgid) (Eukaryotes > Animals > Insects > other Insecta)
Derived from the reference map by orthology, which does not show that the pathway is active here.
Class: Metabolism > Glycan biosynthesis and metabolism

## Reactions
Paragloboside => IV4Gala-nLc4-Cer. UDP-D-galactose + Paragloboside <=> UDP + IV4Gala-nLc4-Cer (R11375, EC 2.4.1.228). Catalysed by lactosylceramide 4-alpha-galactosyltransferase: 126832958, 126836867.
